UDP-N-acetyl-alpha-D-glucosamine biosynthesis in Sutcliffiella cohnii

Class: Nucleotide-sugar biosynthesis. Proteins placed by automatic annotation (unreviewed entries).

Sub-pathway: UDP-N-acetyl-alpha-D-glucosamine from N-acetyl-alpha-D-glucosamine 1-phosphate
Step 1 of 1: UDP-N-acetylglucosamine diphosphorylase (EC 2.7.7.23); glucosamine-1-phosphate N-acetyltransferase (EC 2.3.1.157). Genes: glmU (BC6307_23285, A0A223KWY7)
  N-acetyl-alpha-D-glucosamine 1-phosphate + UTP + H(+) = UDP-N-acetyl-alpha-D-glucosamine + diphosphate [RHEA:13509]
  alpha-D-glucosamine 1-phosphate + acetyl-CoA = N-acetyl-alpha-D-glucosamine 1-phosphate + CoA + H(+) [RHEA:13725]
